Target: Thbs2
Organism: Rattus norvegicus (translated from human by orthology)
Identifier: D4A2G6

Regulation collected from pathway and interaction resources:
Fgf2 (Fibroblast growth factor 2) acts on Thbs2 [Cellinker; PMID 30168023]
Hoxb7 (Homeobox protein Hox-B7) represses transcription of Thbs2 [TRRUST, DoRothEA confidence D; PMID 21183939]
Myc (Myc proto-oncogene protein) regulates transcription of Thbs2 [ENCODE-proximal, HTRIdb; PMID 18414489]
Binding partners, no direction known: Mmp2 [HPRD, Lit-BM-17; PMID 10900205]; Thbs2 [HINT, HPRD; PMID 1459996, 8463250]